Organism: Halovivax asiaticus JCM 14624. Proteins placed by automatic annotation (unreviewed entries).

Sub-pathway: L-serine from 3-phospho-D-glycerate
Step 1 of 3: phosphoglycerate dehydrogenase (EC 1.1.1.95). Genes: C479_06731 (M0BMN0)
  (2R)-3-phosphoglycerate + NAD(+) = 3-phosphooxypyruvate + NADH + H(+) [RHEA:12641]

Not placed at a step:
Other members. Genes: C479_06726 (M0BM50)

Pathway: L-serine biosynthesis (amino-acid biosynthesis) in Halovivax asiaticus JCM 14624.
